Gut microbiome atlas model msp_0348: genome-scale metabolic model of unclassified Catabacter (metagenomic species pangenome msp_0348)
An automatically built model of a metagenomic species pangenome from the Human Gut Microbiome Atlas. It has no gene rules.

The model has 1515 reactions, 1491 metabolites and 0 genes. Metabolites by compartment: cytosol 1339, boundary 151, extracellularC 1.
The model file names no subsystems; reactions are grouped by the subsystem or pathway that their identifiers have in BiGG, VMH, KEGG or MetaCyc, so a group may be only a fragment of its pathway.

Subsystems (reactions, genes):
- Reactions with no subsystem: 403, 0
- Transport: 162, 0
- Exchange and demand reactions: 142, 0
- Purine metabolism: 61, 0
- Pyrimidine metabolism: 43, 0
- Fatty acid biosynthesis: 36, 0
- Cysteine and methionine metabolism: 24, 0
- Glycolysis / Gluconeogenesis: 21, 0
- Pentose and glucuronate interconversions: 21, 0
- Arginine and proline metabolism: 20, 0
- Galactose metabolism: 20, 0
- Glycine, serine and threonine metabolism: 19, 0
- Porphyrin and chlorophyll metabolism: 18, 0
- Pentose phosphate pathway: 18, 0
- Aminoacyl-tRNA biosynthesis: 18, 0
- Starch and sucrose metabolism: 17, 0
- Phenylalanine, tyrosine and tryptophan biosynthesis: 16, 0
- Terpenoid backbone biosynthesis: 16, 0
- Alanine, aspartate and glutamate metabolism: 15, 0
- Nicotinate and nicotinamide metabolism: 15, 0
- Lysine biosynthesis: 15, 0
- Glycerolipid metabolism: 13, 0
- Amino sugar and nucleotide sugar metabolism: 12, 0
- Pyruvate metabolism: 12, 0
- Thiamine metabolism: 11, 0
- Glycerophospholipid metabolism: 11, 0
- Fructose and mannose metabolism: 11, 0
- Steroid hormone biosynthesis: 11, 0
- Pantothenate and CoA biosynthesis: 10, 0
- Glyoxylate and dicarboxylate metabolism: 10, 0
- Ubiquinone and other terpenoid-quinone biosynthesis: 10, 0
- Drug metabolism - other enzymes: 10, 0
- Histidine metabolism: 9, 0
- Primary bile acid biosynthesis: 9, 0
- Phenylalanine metabolism: 8, 0
- Citrate cycle (TCA cycle): 8, 0
- Methane metabolism: 8, 0
- One carbon pool by folate: 8, 0
- Sphingolipid metabolism: 8, 0
- Ascorbate and aldarate metabolism: 8, 0
- Peptidoglycan biosynthesis: 8, 0
- Benzoate degradation: 7, 0
- Riboflavin metabolism: 7, 0
- Vitamin B6 metabolism: 7, 0
- Propanoate metabolism: 7, 0
- Butanoate metabolism: 7, 0
- Cyanoamino acid metabolism: 6, 0
- Tryptophan metabolism: 6, 0
- Valine, leucine and isoleucine degradation: 6, 0
- Biosynthesis of unsaturated fatty acids: 6, 0
- Glutathione metabolism: 5, 0
- Streptomycin biosynthesis: 5, 0
- Tyrosine metabolism: 5, 0
- Selenocompound metabolism: 5, 0
- Chloroalkane and chloroalkene degradation: 5, 0
- Lipopolysaccharide biosynthesis: 4, 0
- Drug metabolism - cytochrome P450: 4, 0
- Taurine and hypotaurine metabolism: 3, 0
- Fatty Acid Degradation: 3, 0
- D-Glutamine and D-glutamate metabolism: 3, 0
- Synthesis and degradation of ketone bodies: 3, 0
- Lysine degradation: 3, 0
- Sulfur metabolism: 3, 0
- Carbon fixation in photosynthetic organisms: 3, 0
- Inositol phosphate metabolism: 3, 0
- Aminobenzoate degradation: 3, 0
- alpha-Linolenic acid metabolism: 3, 0
- Nitrotoluene degradation: 3, 0
- phytyl diphosphate biosynthesis: 3, 0
- D-Alanine metabolism: 2, 0
- Folate biosynthesis: 2, 0
- Biotin metabolism: 2, 0
- Fatty acid elongation: 2, 0
- Valine, leucine and isoleucine biosynthesis: 2, 0
- Nitrogen metabolism: 2, 0
- L-idonate degradation: 2, 0
- Penicillin and cephalosporin biosynthesis: 2, 0
- Styrene degradation: 2, 0
- Butirosin and neomycin biosynthesis: 2, 0
- Biosynthesis of ansamycins: 2, 0
- Naphthalene degradation: 2, 0
- Metabolism of xenobiotics by cytochrome P450: 2, 0
- glycine betaine biosynthesis IV (from glycine): 2, 0
- (aminomethyl)phosphonate degradation: 1, 0
- nylon-6 oligomer degradation: 1, 0
- pyruvate fermentation to acetate and lactate I: 1, 0
- glucose and glucose-1-phosphate degradation: 1, 0
- S-methyl-5-thio-alpha-D-ribose 1-phosphate degradation II: 1, 0
- sorbitol biosynthesis II: 1, 0
- beta-Alanine metabolism: 1, 0
- beta-alanine biosynthesis II: 1, 0
- choline-O-sulfate degradation: 1, 0
- D-arabinose degradation II: 1, 0
- sedoheptulose bisphosphate bypass: 1, 0
- Retinol metabolism: 1, 0
- L-lysine biosynthesis I: 1, 0
- glycocholate metabolism (bacteria): 1, 0
- methylglyoxal degradation VI: 1, 0
- superpathway of seleno-compound metabolism: 1, 0
- Caprolactam degradation: 1, 0
- arachidonate metabolites biosynthesis: 1, 0
- 4-hydroxyphenylacetate degradation: 1, 0
- D-Arginine and D-ornithine metabolism: 1, 0
- lactose degradation II: 1, 0
- Phenylpropanoid biosynthesis: 1, 0
- Chlorocyclohexane and chlorobenzene degradation: 1, 0
- Xylene degradation: 1, 0
- Limonene and pinene degradation: 1, 0
- Isoflavonoid biosynthesis: 1, 0
- Biosynthesis of vancomycin group antibiotics: 1, 0
- Bisphenol degradation: 1, 0
- N-Glycan biosynthesis: 1, 0
- Ether lipid metabolism: 1, 0
- Glycosphingolipid biosynthesis - ganglio series: 1, 0
- UREA CYCLE: 1, 0
- vancomycin resistance I: 1, 0
- superpathway of fatty acid biosynthesis II (plant): 1, 0
- spermine and spermidine degradation I: 1, 0
- superpathway of phospholipid biosynthesis I (bacteria): 1, 0
- Flavone and flavonol biosynthesis: 1, 0
- Arachidonic acid metabolism: 1, 0
- 1,5-anhydrofructose degradation: 1, 0
- Phosphonate and phosphinate metabolism: 1, 0
- sulfide oxidation III (persulfide dioxygenase): 1, 0
- ketogluconate metabolism: 1, 0
- ATP biosynthesis: 1, 0
- L-leucine degradation I: 1, 0

Biomass reaction Biomass_Bacteria: 54.613 H2O + 59.98 ATP + 0.001787 NAD + 4.5e-05 NADH + 0.000335 NADPH + 0.000112 NADP + 0.000168 CoA + 0.01128 NH3 + 0.000223 FAD + 0.000223 Pyridoxal phosphate + 0.000223 S-Adenosyl-L-methionine + 0.000279 Acetyl-CoA + 0.2557 L-Glutamate + 0.000223 Heme + 0.003008 Mn2+ + 0.5953 Glycine + 0.003008 Zn2+ + 0.4991 L-Alanine + 0.2091 GTP + 0.3334 L-Lysine + 0.2342 L-Aspartate + 0.000223 GSH + 0.00376 Sulfate + 0.2874 L-Arginine + 0.1298 CTP + 0.2557 L-Glutamine + 0.2097 L-Serine + 0.000223 TPP + 0.003008 Cu2+ + 0.1493 L-Methionine + 0.1401 UTP + 0.004512 Ca2+ + 0.05523 L-Tryptophan + 0.18 L-Phenylalanine + 0.134 L-Tyrosine + 3.1e-05 Malonyl-CoA + 9.8e-05 Succinyl-CoA + 0.08899 L-Cysteine + 0.000223 Tetrahydrofolate + 0.004512 Cl- + 0.4378 L-Leucine + 0.02481 dATP + 0.03327 Putrescine + 0.0921 L-Histidine + 0.000223 5-10-Methylenetetrahydrofolate + 0.2148 L-Proline + 0.2342 L-Asparagine + 0.003008 Co2+ + 0.4119 L-Valine + 0.2465 L-Threonine + 0.000223 10-Formyltetrahydrofolate + 0.000223 Chorismate + 0.000223 Riboflavin + 0.02561 dGTP + 0.007519 Mg + 0.006744 Spermidine + 0.2823 L-Isoleucine + 0.000223 5-Methyltetrahydrofolate + 0.02561 dCTP + 0.02481 TTP + 0.000223 Siroheme + 5.5e-05 Bactoprenyl diphosphate + 0.006767 Fe2+ + 0.006767 fe3 + 0.001345 two linked disacharide tripeptide murein units (uncrosslinked, middle of chain) + 0.000605 two disacharide linked murein units, tripeptide crosslinked tetrapeptide (A2pm->D-ala) (middle of chain) + 0.005381 two linked disacharide tetrapeptide murein units (uncrosslinked, middle of chain) + 0.005448 two disacharide linked murein units, tetrapeptide corsslinked tetrapeptide (A2pm->D-ala) (middle of chain) + 0.000673 three disacharide linked murein units (tetrapeptide crosslinked tetrapeptide (A2pm->D-ala) & tetrapeptide corsslinked tetrapeptide (A2pm->D-ala)) (middle of chain) => 59.81 ADP + 58.8062 Phosphate + 0.7498 PPi + 59.81 H+ + Biomass